# Porphyrin metabolism - Paraoerskovia sediminicola
KEGG pathway psek00860
Organism: Paraoerskovia sediminicola (Prokaryotes > Bacteria > Actinomycetota > Paraoerskovia)
Genes are placed on KEGG's reference pathway by orthology. The organism may not use every step.
Class: Metabolism > Metabolism of cofactors and vitamins

[Siroheme biosynthesis, glutamyl-tRNA => siroheme (module M00846, complete in this genome)]
Step 1: L-Glutamyl-tRNA(Glu) => (S)-4-Amino-5-oxopentanoate. L-Glutamyl-tRNA(Glu) + NADPH + H+ <=> (S)-4-Amino-5-oxopentanoate + tRNA(Glu) + NADP+ (R04109, EC 1.2.1.70). Catalysed by glutamyl-tRNA reductase: hemA (GCM125_09750).
Step 2: (S)-4-Amino-5-oxopentanoate => 5-Aminolevulinate. 5-Aminolevulinate <=> (S)-4-Amino-5-oxopentanoate (R02272, EC 5.4.3.8). Catalysed by glutamate-1-semialdehyde 2,1-aminomutase: hemL (GCM125_09820).
Step 3: 5-Aminolevulinate => Porphobilinogen. 2 5-Aminolevulinate <=> Porphobilinogen + 2 H2O (R00036, EC 4.2.1.24). Catalysed by porphobilinogen synthase: hemB (GCM125_09810).
Step 4: Porphobilinogen => Hydroxymethylbilane. 4 Porphobilinogen + H2O <=> Hydroxymethylbilane + 4 Ammonia (R00084, EC 2.5.1.61). Catalysed by hydroxymethylbilane synthase: hemC (GCM125_09790).
Step 5: Hydroxymethylbilane => Uroporphyrinogen III. Hydroxymethylbilane <=> Uroporphyrinogen III + H2O (R03165, EC 4.2.1.75). Catalysed by uroporphyrinogen III methyltransferase / synthase: GCM125_09800.
Step 6: Uroporphyrinogen III => Precorrin 2. 2 S-Adenosyl-L-methionine + Uroporphyrinogen III <=> 2 S-Adenosyl-L-homocysteine + Precorrin 2 (R03194, EC 2.1.1.107). Catalysed by uroporphyrin-III C-methyltransferase / precorrin-2 dehydrogenase / sirohydrochlorin ferrochelatase: GCM125_03910, GCM125_03920, GCM125_07830; uroporphyrinogen III methyltransferase / synthase: GCM125_09800.
Step 7: Precorrin 2 => Sirohydrochlorin. Precorrin 2 + NAD+ <=> Sirohydrochlorin + NADH + H+ (R03947, EC 1.3.1.76). Catalysed by uroporphyrin-III C-methyltransferase / precorrin-2 dehydrogenase / sirohydrochlorin ferrochelatase: GCM125_03910, GCM125_03920, GCM125_07830.
Step 8: Sirohydrochlorin => Siroheme. Siroheme + 2 H+ <=> Fe2+ + Sirohydrochlorin (R02864, EC 4.99.1.4). Catalysed by uroporphyrin-III C-methyltransferase / precorrin-2 dehydrogenase / sirohydrochlorin ferrochelatase: GCM125_03910, GCM125_03920, GCM125_07830.

[Heme biosynthesis, plants and bacteria, glutamate => heme (module M00121, partly present)]
Step 1: L-Glutamate => L-Glutamyl-tRNA(Glu). tRNA(Glu) + L-Glutamate + ATP <=> L-Glutamyl-tRNA(Glu) + Diphosphate + AMP (R05578, EC 6.1.1.17). Catalysed by glutamyl-tRNA synthetase: gltX (GCM125_23700).
Step 2: L-Glutamyl-tRNA(Glu) => (S)-4-Amino-5-oxopentanoate. Reaction R04109 (hemA), as in step 1 of module M00846.
Step 3: (S)-4-Amino-5-oxopentanoate => 5-Aminolevulinate. Reaction R02272 (hemL), as in step 2 of module M00846.
Step 4: 5-Aminolevulinate => Porphobilinogen. Reaction R00036 (hemB), as in step 3 of module M00846.
Step 5: Porphobilinogen => Hydroxymethylbilane. Reaction R00084 (hemC), as in step 4 of module M00846.
Step 6: Hydroxymethylbilane => Uroporphyrinogen III. Reaction R03165 (GCM125_09800), as in step 5 of module M00846.
Step 7: Uroporphyrinogen III => Coproporphyrinogen III. Reaction R03197. No gene is listed for this step.
Step 8: Coproporphyrinogen III => Protoporphyrinogen IX. Reaction R03220 or R06895. No gene is listed for this step.
Step 9: Protoporphyrinogen IX => Protoporphyrin. Protoporphyrinogen IX + 3 Oxygen <=> Protoporphyrin + 3 Hydrogen peroxide (R03222, EC 1.3.3.4). Catalysed by protoporphyrinogen/coproporphyrinogen III oxidase: GCM125_09780.
Step 10: Protoporphyrin => Heme. Protoporphyrin + Fe2+ <=> Heme + 2 H+ (R00310, EC 4.98.1.1). Catalysed by protoporphyrin/coproporphyrin ferrochelatase: hemH (GCM125_20990).

[Heme biosynthesis, bacteria, glutamyl-tRNA => coproporphyrin III => heme (module M00926, partly present)]
Step 1: L-Glutamyl-tRNA(Glu) => (S)-4-Amino-5-oxopentanoate. Reaction R04109 (hemA), as in step 1 of module M00846.
Step 2: (S)-4-Amino-5-oxopentanoate => 5-Aminolevulinate. Reaction R02272 (hemL), as in step 2 of module M00846.
Step 3: 5-Aminolevulinate => Porphobilinogen. Reaction R00036 (hemB), as in step 3 of module M00846.
Step 4: Porphobilinogen => Hydroxymethylbilane. Reaction R00084 (hemC), as in step 4 of module M00846.
Step 5: Hydroxymethylbilane => Uroporphyrinogen III. Reaction R03165 (GCM125_09800), as in step 5 of module M00846.
Step 6: Uroporphyrinogen III => Coproporphyrinogen III. Reaction R03197. No gene is listed for this step.
Step 7: Coproporphyrinogen III => Coproporphyrin III. Coproporphyrinogen III + 3 Oxygen <=> Coproporphyrin III + 3 Hydrogen peroxide (R04178, EC 1.3.3.15). Catalysed by protoporphyrinogen/coproporphyrinogen III oxidase: GCM125_09780.
Step 8: Coproporphyrin III => Fe-coproporphyrin III. Fe-coproporphyrin III + 2 H+ <=> Coproporphyrin III + Fe2+ (R11329, EC 4.99.1.9). Catalysed by protoporphyrin/coproporphyrin ferrochelatase: hemH.
Step 9: Fe-coproporphyrin III => Heme. Fe-coproporphyrin III + 2 Hydrogen peroxide <=> Heme + 2 CO2 + 4 H2O (R11522, EC 1.3.98.5). Catalysed by hydrogen peroxide-dependent heme synthase: GCM125_21000.

[Further reactions]
N1-(5-Phospho-alpha-D-ribosyl)-5,6-dimethylbenzimidazole => alpha-Ribazole. N1-(5-Phospho-alpha-D-ribosyl)-5,6-dimethylbenzimidazole + H2O <=> alpha-Ribazole + Orthophosphate (R04594, EC 3.1.3.73). Catalysed by ribonuclease H / adenosylcobalamin/alpha-ribazole phosphatase: GCM125_25690.
Fe2+ => Fe3+. Oxygen + 4 Fe2+ + 4 H+ <=> 4 Fe3+ + 2 H2O (R00078, EC 1.16.3.1). Catalysed by bacterioferritin B: GCM125_22240.
Bilirubin beta-diglucuronide => D-Urobilinogen. Bilirubin beta-diglucuronide + 2 H2O + 3 Reduced acceptor <=> D-Urobilinogen + 2 D-Glucuronate + 3 Acceptor (R04979, EC 3.2.1.31). Catalysed by beta-glucuronidase: uidA (GCM125_16290).
Biliverdin => Bilirubin. Bilirubin + Oxidised coenzyme F420-(gamma-Glu)n <=> Biliverdin + Reduced coenzyme F420-(gamma-Glu)n (R12481, EC 1.3.98.-). Catalysed by F420H(2)-dependent biliverdin reductase: GCM125_31240.
Heme => Heme O. Heme + H2O + trans,trans-Farnesyl diphosphate <=> Heme O + Diphosphate (R07411, EC 2.5.1.141). Catalysed by heme o synthase: ctaB (GCM125_28810).
Heme O => Heme A. Heme O + H2O + 2 Acceptor <=> Heme A + 2 Reduced acceptor (R07412, EC 1.17.99.9). Catalysed by heme a synthase: GCM125_30590.
Heme => Biliverdin + Fe2+. Heme + 6 Reduced ferredoxin + 3 Oxygen + 6 H+ <=> Biliverdin + Fe2+ + CO + 6 Oxidized ferredoxin + 3 H2O (R11579, EC 1.14.15.20). Catalysed by heme oxygenase (biliverdin-producing, ferredoxin): GCM125_09400.

[Modules complete in this genome]
Siroheme biosynthesis, glutamyl-tRNA => siroheme (M00846)
